MapMan bin: Cell division > plastid division > plastidic peptidoglycan system > GlcNAc:UDP-N-acetylmuramic acid pentapeptide-PP-undecaprenol formation > catalytic protein *(MraY)
Species: Solanum tuberosum
Database: MapMan bin assignment (Mercator4 v7, UniTato)
Identifier: 12.5.5.3.1
Parent bin: Cell division > plastid division > plastidic peptidoglycan system > GlcNAc:UDP-N-acetylmuramic acid pentapeptide-PP-undecaprenol formation

Genes assigned to this bin (1):
- Soltu.DM.02G013610
